A KEGG organism pathway
Organism: Paraburkholderia pallida (Prokaryotes > Bacteria > Betaproteobacteria > Paraburkholderia)
Projected from a reference pathway through KEGG orthologs, so not all of it need apply to this organism.

[Reactions]
- Homogentisate => 4-Maleylacetoacetate. Homogentisate + Oxygen <=> 4-Maleylacetoacetate (R02519, EC 1.13.11.5). Catalysed by homogentisate 1,2-dioxygenase: E1956_33600, E1956_00080.
- 4-Maleylacetoacetate <=> 4-Fumarylacetoacetate (R03181, EC 5.2.1.2). Catalysed by maleylacetoacetate isomerase: maiA (E1956_27190), maiA (E1956_01385).
- 4-Fumarylacetoacetate => Fumarate + Acetoacetate. Acetoacetate + Fumarate <=> 4-Fumarylacetoacetate + H2O (R01364, EC 3.7.1.2). Catalysed by fumarylacetoacetase: fahA (E1956_29795), fahA (E1956_00075); fumarylacetoacetate (FAA) hydrolase: E1956_31175, E1956_36125, E1956_38020, E1956_01795.
- Acrylic acid => Propenoyl-CoA. Acetyl-CoA + Acrylic acid <=> Acetate + Propenoyl-CoA (R05509, EC 2.8.3.12). Catalysed by glutaconate CoA-transferase, subunit A: E1956_34465; glutaconate CoA-transferase, subunit B: E1956_34470, E1956_37130.
- Acrylamide => Acrylic acid. Acrylic acid + Ammonia <=> Acrylamide + H2O (R05551, EC 3.5.1.4). Catalysed by amidase: E1956_19955, E1956_22655, E1956_24015, E1956_30030, E1956_35730, E1956_02225.
- Phenylacetaldehyde => Phenylacetic acid. Phenylacetaldehyde + NAD+ + H2O <=> Phenylacetic acid + NADH + H+ (R02536, EC 1.2.1.39). Catalysed by phenylacetaldehyde dehydrogenase: E1956_22620, E1956_28730, E1956_39500, E1956_08550.
- 2-Phenylacetamide => Phenylacetic acid. 2-Phenylacetamide + H2O <=> Phenylacetic acid + Ammonia (R02540, EC 3.5.1.4). Catalysed by amidase: E1956_19955, E1956_22655, E1956_24015, E1956_30030, E1956_35730, E1956_02225.
- Phenylacetonitrile => Phenylacetic acid. Phenylacetonitrile + 2 H2O <=> Phenylacetic acid + Ammonia (R07855, EC 3.5.5.1). Catalysed by nitrilase: E1956_20770.

Name of this pathway: Styrene degradation - Paraburkholderia pallida
KEGG pathway ppai00643
Class: Metabolism > Xenobiotics biodegradation and metabolism
